Prephenate biosynthesis in Williopsis jadinii

Class: Metabolic intermediate biosynthesis. Proteins placed by automatic annotation (unreviewed entries).

Sub-pathway: prephenate from chorismate
Step 1 of 1: chorismate mutase (EC 5.4.99.5). Genes: CYBJADRAFT_126954 (A0A1E4S209)
  chorismate = prephenate [RHEA:13897]
